Organism: Basilea psittacipulmonis DSM 24701. Proteins placed by automatic annotation (unreviewed entries).

Sub-pathway: (R)-lactate from methylglyoxal
Step 1 of 2: lactoylglutathione lyase (EC 4.4.1.5). Genes: IX83_01320 (A0A077DG59)
  (R)-S-lactoylglutathione = methylglyoxal + glutathione [RHEA:19069]
Step 2 of 2: hydroxyacylglutathione hydrolase (EC 3.1.2.6). Genes: gloB (IX83_06805, A0A077DFV1)
  an S-(2-hydroxyacyl)glutathione + H2O = a 2-hydroxy carboxylate + glutathione + H(+) [RHEA:21864]

Pathway: methylglyoxal degradation (secondary metabolite metabolism) in Basilea psittacipulmonis DSM 24701.
